One carbon pool by folate in Picosynechococcus sp. PCC 7002
Subsystem of KBase model GCF_000019485.1, a genome-scale metabolic model of Picosynechococcus sp. PCC 7002. It holds 7 reactions and 4 genes.
The model file names no subsystems; reactions are grouped by the subsystem or pathway that their identifiers have in BiGG, VMH, KEGG or MetaCyc, so a group may be only a fragment of its pathway.

1. 5-methyltetrahydrofolate:NADP+ oxidoreductase, EC 1.5.1.20
   NADP + 5-Methyltetrahydrofolate <=> NADPH + H+ + 5-10-Methylenetetrahydrofolate  (cytosol)
   Genes: SYNPCC7002_RS00190

2. 5,10-methylenetetrahydrofolate:NADP+ oxidoreductase, EC 1.5.1.5
   NADP + 5-10-Methylenetetrahydrofolate <=> NADPH + 5-10-Methenyltetrahydrofolate  (cytosol)
   Genes: SYNPCC7002_RS04440

3. 5,10-Methenyltetrahydrofolate 5-hydrolase(decyclizing), EC 3.5.4.9
   H2O + 5-10-Methenyltetrahydrofolate <=> H+ + 10-Formyltetrahydrofolate  (cytosol)
   Genes: SYNPCC7002_RS04440

4. 5-methyltetrahydrofolate:NAD+ oxidoreductase, EC 1.5.1.20
   NAD + 5-Methyltetrahydrofolate <=> NADH + H+ + 5-10-Methylenetetrahydrofolate  (cytosol)
   Genes: SYNPCC7002_RS00190

5. 5-Formyltetrahydrofolate cyclo-ligase (ADP-forming), EC 6.3.3.2
   ATP + 5-Formyltetrahydrofolate => ADP + Phosphate + 5-10-Methenyltetrahydrofolate  (cytosol)
   Genes: SYNPCC7002_RS06180

6. 5,6,7,8-Tetrahydrofolate:NADP+ oxidoreductase, EC 1.5.1.3
   NADP + Tetrahydrofolate <=> NADPH + H+ + Dihydrofolate  (cytosol)
   Genes: SYNPCC7002_RS01520

7. Dihydrofolate:NADP+ oxidoreductase, EC 1.5.1.3
   NADP + Dihydrofolate <=> NADPH + H+ + Folate  (cytosol)
   Genes: SYNPCC7002_RS01520

Genes: SYNPCC7002_RS00190, SYNPCC7002_RS04440, SYNPCC7002_RS06180, SYNPCC7002_RS01520